# Integrated stress response (ISR) signaling pathway - Astur gentilis (Northern goshawk)
KEGG pathway agen04156
Organism: Astur gentilis (Northern goshawk) (Eukaryotes > Animals > Birds > Accipitriformes)
The steps and any description are KEGG's general ones. This genome's genes are matched to them by orthology.
Only part of this genome's gene assignments is listed here.
Class: Cellular Processes > Cell growth and death

## Genes
* EIF2S1 (126049352): translation initiation factor 2 subunit 1 [K03237]
* EIF2S2 (126045910): translation initiation factor 2 subunit 2 [K03238]
* EIF2B1 (126040320): translation initiation factor eIF-2B subunit alpha [K03239]
* EIF2B5 (126039579): translation initiation factor eIF-2B subunit epsilon [K03240]
* EIF2B3 (126041664): translation initiation factor eIF-2B subunit gamma [K03241]
* EIF2S3 (126053205): translation initiation factor 2 subunit 3 [K03242]
* EIF2B4 (126046554): translation initiation factor eIF-2B subunit delta [K03680]
* EIF2B2 (126049153): translation initiation factor eIF-2B subunit beta [K03754]
* HSPA9 (126050910): molecular chaperone DnaK [K04043]
* HSPD1 (126038596): 60 kDa heat shock protein, mitochondrial [K04077; EC 5.6.1.7]
* ATF4 (126047729): cyclic AMP-dependent transcription factor ATF-4 [K04374]
* DDIT3 (126046763): DNA damage-inducible transcript 3 protein [K04452]
* 126051499: tumor necrosis factor receptor superfamily member 10A/B [K04722]
* PPP1CC (126040799): serine/threonine-protein phosphatase PP1-gamma catalytic subunit [K06269; EC 3.1.3.16]
* PPP1CA (126047502): serine/threonine-protein phosphatase PP1-alpha catalytic subunit [K06269; EC 3.1.3.16]
* PPP1CB (126052700): serine/threonine-protein phosphatase PP1-beta catalytic subunit isoform X1 [K06269; EC 3.1.3.16]
* MTOR (126041484): serine/threonine-protein kinase mTOR isoform X1 [K07203; EC 2.7.11.1]
* RPTOR (126044015): regulatory associated protein of mTOR [K07204]
* CHAC2 (126038161): glutathione-specific gamma-glutamylcyclotransferase 2 [K07232; EC 4.3.2.7]
* CHAC1 (126049457): glutathione-specific gamma-glutamylcyclotransferase 1 isoform X1 [K07232; EC 4.3.2.7]
* MLST8 (126033977): target of rapamycin complex subunit LST8 [K08266]
* DDIT4 (126043122): DNA-damage-inducible transcript 4 [K08270]
* GABARAP (126034646): gamma-aminobutyric acid receptor-associated protein [K08341]
* GABARAPL2 (126040417): gamma-aminobutyric acid receptor-associated protein-like 2 [K08341]
* 126047768: gamma-aminobutyric acid receptor-associated protein-like 1 [K08341]
* LONP1 (126041787): lon protease homolog, mitochondrial [K08675; EC 3.4.21.53]
* EIF2AK3 (126052990): eukaryotic translation initiation factor 2-alpha kinase 3 [K08860; EC 2.7.11.1]
* ATF3 (126052752): cyclic AMP-dependent transcription factor ATF-3 [K09032]
* HSPA5 (126051862): endoplasmic reticulum chaperone BiP [K09490; EC 5.6.1.10]
* PMAIP1 (126036366): phorbol-12-myristate-13-acetate-induced protein 1 [K10131]
* TELO2 (126053388): telomere length regulation protein [K11137]
* EIF2AK1 (126033965): eukaryotic translation initiation factor 2-alpha kinase 1 [K16194; EC 2.7.11.1]
* EIF2AK2 (126051772): interferon-induced, double-stranded RNA-activated protein kinase isoform X1 [K16195; EC 2.7.11.1]
* EIF2AK4 (126049202): eIF-2-alpha kinase GCN2 isoform X1 [K16196; EC 2.7.11.1]
* PPP1R15B (126052166): protein phosphatase 1 regulatory subunit 15B [K17558]
* GRB10 (126051250): growth factor receptor-bound protein 10 [K20064]
* TTI1 (126045550): TELO2-interacting protein 1 [K20403]
* CHCHD2 (126039834): coiled-coil-helix-coiled-coil-helix domain-containing protein 2 [K22758]
* CHCHD10 (126040654): coiled-coil-helix-coiled-coil-helix domain-containing protein 10 [K22759]
* OMA1 (126041632): metalloendopeptidase OMA1, mitochondrial [K23010; EC 3.4.24.-]
